A KEGG organism pathway
Organism: Chaetura pelagica (chimney swift) (Eukaryotes > Animals > Birds > other Neoaves)
Projected from a reference pathway through KEGG orthologs, so not all of it need apply to this organism.

Interactions and regulation (reference wiring, genes placed by orthology)
104387720 [TNFRSF1A] activates TRADD.
TRADD activates TRAF2.
TRAF2 indirectly activates MTOR, MAPK10/MAPK8/MAPK9 and CHUK/IKBKB.
MTOR inhibits IRS1/IRS4.
CHUK/IKBKB phosphorylates NFKBIA/104396365 [NFKBIE].
CHUK/IKBKB inhibits IRS1/IRS4 by phosphorylation.
MAPK10/MAPK8/MAPK9 inhibits IRS1/IRS4 by phosphorylation.
TNFRSF1B activates TRAF2.
NFKB1 dissociates from NFKBIA/104396365 [NFKBIE].
NFKB1 induces expression of SOCS3.
SOCS3 inhibits IRS1/IRS4, LEPR and JAK2.
LEPR activates JAK2.
LEPR indirectly activates PPARA and STK11.
JAK2 activates STAT3 and PTPN11/104395555 [PTPN11] by phosphorylation.
STAT3 induces expression of SOCS3, POMC and CPT1A.
STAT3 represses expression of PPARGC1A, AGRP and NPY.
CPT1A is linked to ACSL6 group (ACSL6, ACSL3, ACSL5, ACSL4, ACSL1, ACSBG1, ACSBG2) via Acyl-CoA.
ACSL6 group is linked to Fatty acid (relation type not given).
PPARA induces expression of CPT1A.
PPARA is linked to Long-chain fatty acid (relation type not given).
STK11 activates PRKAA2 group (PRKAA2, PRKAA1, PRKAB1, PRKAB2, PRKAG2, PRKAG3) by phosphorylation.
PRKAA2 group indirectly activates 104387762 [SLC2A1].
PRKAA2 group indirectly inhibits PCK1 and G6PC1/G6PC3/G6PC2.
PRKAA2 group inhibits ACACB by phosphorylation.
ACACB is linked to CPT1A via Malonyl-CoA.
PRKCQ activates CHUK/IKBKB and MAPK10/MAPK8/MAPK9.
PRKCQ is linked to Diacylglycerol (relation type not given).
AKT3/AKT1 is linked to N-Acylsphingosine (relation type not given).
CD36 is linked to Fatty acid (relation type not given).
ADIPOQ activates ADIPOR1/ADIPOR2.
ADIPOR1/ADIPOR2 indirectly activates PPARA.
ADIPOR1/ADIPOR2 binds APPL1.
Calcium cation activates CAMKK2.
CAMKK2 activates PRKAA2 group by phosphorylation.
RXRA/RXRG is linked to 9-cis-Retinoic acid (relation type not given).

Genes
104387720: tumor necrosis factor receptor superfamily member 1A-like [K03158]
TRADD (104394797): tumor necrosis factor receptor type 1-associated DEATH domain protein [K03171]
TNFRSF1B (104395526): tumor necrosis factor receptor superfamily member 1B [K05141]
TRAF2 (104397857): TNF receptor-associated factor 2 [K03173; EC 2.3.2.27]
MTOR (104395443): serine/threonine-protein kinase mTOR [K07203; EC 2.7.11.1]
MAPK10 (104385199): mitogen-activated protein kinase 10 isoform X1 [K04440; EC 2.7.11.24]
MAPK8 (104391113): mitogen-activated protein kinase 8 isoform X1 [K04440; EC 2.7.11.24]
MAPK9 (104386555): mitogen-activated protein kinase 9 isoform X1 [K04440; EC 2.7.11.24]
CHUK (104397776): inhibitor of nuclear factor kappa-B kinase subunit alpha [K04467; EC 2.7.11.10]
IKBKB (104384891): inhibitor of nuclear factor kappa-B kinase subunit beta [K07209; EC 2.7.11.10]
NFKBIA (104385472): NF-kappa-B inhibitor alpha [K04734]
104396365: NF-kappa-B inhibitor epsilon-like [K05872]
NFKB1 (104393663): nuclear factor NF-kappa-B p105 subunit [K02580]
SOCS3 (104398552): suppressor of cytokine signaling 3 [K04696]
IRS1 (104392276): insulin receptor substrate 1 [K16172]
IRS4 (104388287): insulin receptor substrate 4 [K07187]
AKT3 (104394936): RAC-gamma serine/threonine-protein kinase [K04456; EC 2.7.11.1]
AKT1 (104387153): RAC-alpha serine/threonine-protein kinase isoform X1 [K04456; EC 2.7.11.1]
CD36 (104392394): platelet glycoprotein 4 [K06259]
ACSL6 (104391865): long-chain-fatty-acid--CoA ligase 6 isoform X1 [K01897; EC 6.2.1.3]
ACSL3 (104392238): long-chain-fatty-acid--CoA ligase 3 [K01897; EC 6.2.1.3]
ACSL5 (104397901): long-chain-fatty-acid--CoA ligase 5 isoform X1 [K01897; EC 6.2.1.3]
ACSL4 (104388290): long-chain-fatty-acid--CoA ligase 4 isoform X1 [K01897; EC 6.2.1.3]
ACSL1 (104393007): long-chain-fatty-acid--CoA ligase 1 isoform X1 [K01897; EC 6.2.1.3]
ACSBG1 (104385975): long-chain-fatty-acid--CoA ligase ACSBG1 [K15013; EC 6.2.1.3]
ACSBG2 (104395836): long-chain-fatty-acid--CoA ligase ACSBG2 [K15013; EC 6.2.1.3]
PRKCQ (104394365): protein kinase C theta type [K18052; EC 2.7.11.13]
LEPR (104397959): leptin receptor [K05062]
JAK2 (104391373): tyrosine-protein kinase JAK2 [K04447; EC 2.7.10.2]
STAT3 (104385656): signal transducer and activator of transcription 3 isoform X1 [K04692]
POMC (104392743): pro-opiomelanocortin [K05228]
AGRP (104391710): agouti-related protein [K05231]
NPY (104397581): pro-neuropeptide Y isoform X1 [K05232]
PPARGC1A (104397341): peroxisome proliferator-activated receptor gamma coactivator 1-alpha [K07202]
PCK1 (104389616): phosphoenolpyruvate carboxykinase, cytosolic [GTP] [K01596; EC 4.1.1.32]
G6PC1 (104385646): glucose-6-phosphatase isoform X1 [K01084; EC 3.1.3.9]
G6PC3 (104385861): glucose-6-phosphatase 3 [K01084; EC 3.1.3.9]
G6PC2 (104387371): glucose-6-phosphatase 2 isoform X1 [K01084; EC 3.1.3.9]
104395555: tyrosine-protein phosphatase non-receptor type 11-like [K07293; EC 3.1.3.48]
PTPN11 (104388006): tyrosine-protein phosphatase non-receptor type 11 [K07293; EC 3.1.3.48]
PPARA (104393470): peroxisome proliferator-activated receptor alpha [K07294]
RXRA (104389810): retinoic acid receptor RXR-alpha [K08524]
RXRG (104390551): retinoic acid receptor RXR-gamma [K08526]
ADIPOQ (104395380): adiponectin [K07296]
ADIPOR1 (104385590): adiponectin receptor protein 1 [K07297]
ADIPOR2 (104386583): adiponectin receptor protein 2 [K07297]
APPL1 (104385026): DCC-interacting protein 13-alpha [K08733]
STK11 (104386558): serine/threonine-protein kinase STK11 [K07298; EC 2.7.11.1]
CAMKK2 (104389440): calcium/calmodulin-dependent protein kinase kinase 2 [K07359; EC 2.7.11.17]
PRKAA2 (104385189): 5'-AMP-activated protein kinase catalytic subunit alpha-2 [K07198; EC 2.7.11.31]
PRKAA1 (104398615): 5'-AMP-activated protein kinase catalytic subunit alpha-1 [K07198; EC 2.7.11.31]
PRKAB1 (104395156): 5'-AMP-activated protein kinase subunit beta-1 isoform X1 [K07199]
PRKAB2 (104390688): 5'-AMP-activated protein kinase subunit beta-2 isoform X1 [K07199]
PRKAG2 (104396184): LOW QUALITY PROTEIN: 5'-AMP-activated protein kinase subunit gamma-2 [K07200]
PRKAG3 (104387333): 5'-AMP-activated protein kinase subunit gamma-3 isoform X1 [K07200]
ACACB (104388037): acetyl-CoA carboxylase 2 [K01946; EC 6.4.1.2, 6.3.4.14, 2.1.3.15]
CPT1A (104387650): carnitine O-palmitoyltransferase 1, liver isoform [K08765; EC 2.3.1.21]
104387762: solute carrier family 2, facilitated glucose transporter member 1 [K07299]

Compounds on the reference map, across all species
Acyl-CoA; Calcium cation; Malonyl-CoA; Fatty acid; Diacylglycerol; N-Acylsphingosine; Long-chain fatty acid; 9-cis-Retinoic acid

Name of this pathway: Adipocytokine signaling pathway - Chaetura pelagica (chimney swift)
KEGG pathway cpea04920
Class: Organismal Systems > Endocrine system

Increased adipocyte volume and number are positively correlated with leptin production, and negatively correlated with production of adiponectin. Leptin is an important regulator of energy intake and metabolic rate primarily by acting at hypothalamic nuclei. Leptin exerts its anorectic effects by modulating the levels of neuropeptides such as NPY, AGRP, and alpha-MSH. This leptin action is through the JAK kinase, STAT3 phosphorylation, and nuclear transcriptional effect. Adiponectin lowers plasma glucose and FFAs. These effects are partly accounted for by adiponectin-induced AMPK activation, which in turn stimulates skeletal muscle fatty acid oxidation and glucose uptake. Furthermore, activation of AMPK by adiponectin suppresses endogenous glucose production, concomitantly with inhibition of PEPCK and G6Pase expression. The proinflammatory cytokine TNFalpha has been implicated as a link between obesity and insulin resistance. TNFalpha interferes with early steps of insulin signaling. Several data have shown that TNFalpha inhibits IRS1 tyrosine phosphorylation by promoting its serine phosphorylation. Among the serine/threonine kinases activated by TNFalpha, JNK, mTOR and IKK have been shown to be involved in this phosphorylation.

Related pathways
MAPK signaling pathway; Insulin signaling pathway
